pyrimidine deoxyribonucleotides de novo biosynthesis II in Fragilariopsis cylindrus
Subsystem of 16bestgem Fragilariopsis cylindrus, a genome-scale metabolic model of Fragilariopsis cylindrus. It holds 4 reactions and 47 genes.

1. dUTP diphosphatase (DUTP-PYROP-RXN)
   dUTP + H2O → H+ + dUMP + diphosphate  (cytosol)
   Genes: (FRACYDRAFT_247871) or (FRACYDRAFT_186585) or (FRACYDRAFT_181580) or (FRACYDRAFT_271191) or (FRACYDRAFT_271952) or (FRACYDRAFT_178727) or (FRACYDRAFT_224052) or (FRACYDRAFT_191500 and FRACYDRAFT_185467) or (FRACYDRAFT_141572 and FRACYDRAFT_235036) or (FRACYDRAFT_267136) or (FRACYDRAFT_245017) or (FRACYDRAFT_254541) or (FRACYDRAFT_211762) or (FRACYDRAFT_191760) or (FRACYDRAFT_201468 and FRACYDRAFT_197356) or (FRACYDRAFT_264529) or (FRACYDRAFT_186913 and FRACYDRAFT_247871 and FRACYDRAFT_191760) or (FRACYDRAFT_162433) or (FRACYDRAFT_186413) or (FRACYDRAFT_259779) or (FRACYDRAFT_267655)

2. 5,10-Methylenetetrahydrofolate:dUMP C-methyltransferase (THYMIDYLATESYN-RXN)
   a 5,10-methylenetetrahydrofolate + dUMP → dTMP + a 7,8-dihydrofolate  (cytosol)
   Genes: (FRACYDRAFT_237751) or (FRACYDRAFT_186978) or (FRACYDRAFT_241673) or (FRACYDRAFT_157897) or (FRACYDRAFT_245058) or (FRACYDRAFT_274254) or (FRACYDRAFT_151428 and FRACYDRAFT_269810) or (FRACYDRAFT_232542)

3. ATP:dTMP phosphotransferase (DTMPKI-RXN)
   ATP + dTMP → ADP + dTDP  (cytosol)
   Genes: FRACYDRAFT_183955

4. nucleoside diphosphate kinase (DTDPKIN-RXN)
   ATP + dTDP → dTTP + ADP  (cytosol)
   Genes: (FRACYDRAFT_205957) or (FRACYDRAFT_218338) or (FRACYDRAFT_267891) or (FRACYDRAFT_195388) or (FRACYDRAFT_274749) or (FRACYDRAFT_262579 and FRACYDRAFT_260490) or (FRACYDRAFT_269435) or (FRACYDRAFT_188982) or (FRACYDRAFT_205957 and FRACYDRAFT_262579 and FRACYDRAFT_260490) or (FRACYDRAFT_267891 and FRACYDRAFT_269435) or (FRACYDRAFT_163305) or (FRACYDRAFT_143564 and FRACYDRAFT_153439) or (FRACYDRAFT_239671)